L-valine biosynthesis in Pseudomonas aeruginosa PAO1

Class: Amino-acid biosynthesis. Proteins placed by automatic annotation (unreviewed entries).

Sub-pathway: L-valine from pyruvate
Step 1 of 4: acetolactate synthase (EC 2.2.1.6). Genes: ilvI (PA4696, Q9HVA0), ilvH (PA4695, Q9HVA1)
  2 pyruvate + H(+) = (2S)-2-acetolactate + CO2 [RHEA:25249]
